FMN biosynthesis in Lactobacillus helveticus DPC 4571

Class: Cofactor biosynthesis. Proteins placed by automatic annotation (unreviewed entries).

Sub-pathway: FMN from riboflavin (ATP route)
Step 1 of 1: riboflavin kinase (EC 2.7.1.26); FAD synthase (EC 2.7.7.2). Genes: lhv_1339 (A8YVQ4)
  riboflavin + ATP = FMN + ADP + H(+) [RHEA:14357]
  FMN + ATP + H(+) = FAD + diphosphate [RHEA:17237]
